Pantothenate and CoA biosynthesis - Brevundimonas vitis
KEGG pathway bvit00770
Organism: Brevundimonas vitis (Prokaryotes > Bacteria > Alphaproteobacteria > Brevundimonas)
Projected from a reference pathway through KEGG orthologs, so not all of it need apply to this organism.
Class: Metabolism > Metabolism of cofactors and vitamins

Coenzyme A biosynthesis, pantothenate => CoA (module M00120, complete in this genome)
Step 1: Pantothenate => D-4'-Phosphopantothenate. ATP + Pantothenate <=> ADP + D-4'-Phosphopantothenate (R03018, EC 2.7.1.33). Catalysed by type III pantothenate kinase: JIP62_01465.
Step 2: D-4'-Phosphopantothenate => (R)-4'-Phosphopantothenoyl-L-cysteine. CTP + D-4'-Phosphopantothenate + L-Cysteine <=> CMP + Diphosphate + (R)-4'-Phosphopantothenoyl-L-cysteine (R04231, EC 6.3.2.5). Catalysed by phosphopantothenoylcysteine decarboxylase / phosphopantothenate---cysteine ligase: coaBC (JIP62_10295).
Step 3: (R)-4'-Phosphopantothenoyl-L-cysteine => Pantetheine 4'-phosphate. (R)-4'-Phosphopantothenoyl-L-cysteine <=> Pantetheine 4'-phosphate + CO2 (R03269, EC 4.1.1.36). Catalysed by phosphopantothenoylcysteine decarboxylase / phosphopantothenate---cysteine ligase: coaBC.
Step 4: Pantetheine 4'-phosphate <=> Dephospho-CoA. ATP + Pantetheine 4'-phosphate <=> Diphosphate + Dephospho-CoA (R03035, EC 2.7.7.3). Catalysed by pantetheine-phosphate adenylyltransferase: coaD (JIP62_04800).
Step 5: Dephospho-CoA => CoA. ATP + Dephospho-CoA <=> ADP + CoA (R00130, EC 2.7.1.24). Catalysed by dephospho-CoA kinase: JIP62_09480.

Pantothenate biosynthesis, valine/L-aspartate => pantothenate (module M00119, partly present)
Step 1: L-Valine <=> 3-Methyl-2-oxobutanoic acid. L-Valine + 2-Oxoglutarate <=> 3-Methyl-2-oxobutanoic acid + L-Glutamate (R01214, EC 2.6.1.42). Catalysed by branched-chain amino acid aminotransferase: JIP62_03275, JIP62_13965.
Step 2: 3-Methyl-2-oxobutanoic acid => 2-Dehydropantoate. 5,10-Methylenetetrahydrofolate + 3-Methyl-2-oxobutanoic acid + H2O <=> Tetrahydrofolate + 2-Dehydropantoate (R01226, EC 2.1.2.11). Catalysed by 3-methyl-2-oxobutanoate hydroxymethyltransferase: panB (JIP62_14020).
Step 3: 2-Dehydropantoate <=> (R)-Pantoate. Reaction R02472. No gene is listed for this step.
Step 4: New starting compound: L-Aspartate => beta-Alanine. L-Aspartate <=> beta-Alanine + CO2 (R00489, EC 4.1.1.11). Catalysed by aspartate 1-decarboxylase: JIP62_02605.
Step 5: (R)-Pantoate + beta-Alanine => Pantothenate. ATP + (R)-Pantoate + beta-Alanine <=> AMP + Diphosphate + Pantothenate (R02473, EC 6.3.2.1). Catalysed by pantoate--beta-alanine ligase: JIP62_00590.

Further reactions
- Pantetheine 4'-phosphate <=> Dephospho-CoA. Dephospho-CoA + H2O <=> Pantetheine 4'-phosphate + AMP (R03036, EC 3.6.1.9). Catalysed by nucleoside triphosphate diphosphatase: mazG (JIP62_02865).
- CoA + Apo-[acyl-carrier protein] => Acyl-carrier protein + Adenosine 3',5'-bisphosphate. CoA + Apo-[acyl-carrier protein] <=> Adenosine 3',5'-bisphosphate + Acyl-carrier protein (R01625, EC 2.7.8.7). Catalysed by holo-[acyl-carrier protein] synthase: JIP62_02045.
- Pyruvate => (S)-2-Acetolactate. (S)-2-Acetolactate + CO2 <=> 2 Pyruvate (R00226, EC 2.2.1.6). Catalysed by acetolactate synthase I/II/III large subunit: JIP62_07865, JIP62_13980; acetolactate synthase I/III small subunit: JIP62_13975.
- (S)-2-Acetolactate => (R)-2,3-Dihydroxy-3-methylbutanoate. (R)-2,3-Dihydroxy-3-methylbutanoate + NADP+ <=> (S)-2-Acetolactate + NADPH + H+ (R04439, EC 1.1.1.86). Catalysed by ketol-acid reductoisomerase: ilvC (JIP62_03875), ilvC (JIP62_13985).
- (R)-2,3-Dihydroxy-3-methylbutanoate => 3-Methyl-2-oxobutanoic acid. (R)-2,3-Dihydroxy-3-methylbutanoate <=> 3-Methyl-2-oxobutanoic acid + H2O (R04441, EC 4.2.1.9). Catalysed by dihydroxy-acid dehydratase: JIP62_13990.
- Pantetheine => Pantetheine 4'-phosphate. ATP + Pantetheine <=> ADP + Pantetheine 4'-phosphate (R02971, EC 2.7.1.33). Catalysed by type III pantothenate kinase: JIP62_01465.
- N-((R)-Pantothenoyl)-L-cysteine => (R)-4'-Phosphopantothenoyl-L-cysteine. ATP + N-((R)-Pantothenoyl)-L-cysteine <=> ADP + (R)-4'-Phosphopantothenoyl-L-cysteine (R04391, EC 2.7.1.33). Catalysed by type III pantothenate kinase: JIP62_01465.

Modules complete in this genome
- Valine/isoleucine biosynthesis, pyruvate => valine / 2-oxobutanoate => isoleucine (M00019)
- Coenzyme A biosynthesis, pantothenate => CoA (M00120)
